L-serine biosynthesis in Aegotheles bennettii

Class: Amino-acid biosynthesis. Proteins placed by automatic annotation (unreviewed entries).

Sub-pathway: L-serine from 3-phospho-D-glycerate
Step 1 of 3: phosphoglycerate dehydrogenase (EC 1.1.1.95). Genes: Phgdh (AEGBEN_R03542, A0A7K6U0W5)
  (2R)-3-phosphoglycerate + NAD(+) = 3-phosphooxypyruvate + NADH + H(+) [RHEA:12641]
Step 2 of 3: phosphoserine transaminase (EC 2.6.1.52). Genes: Psat1 (AEGBEN_R11291, A0A7K6TZS1)
  O-phospho-L-serine + 2-oxoglutarate = 3-phosphooxypyruvate + L-glutamate [RHEA:14329]
Step 3 of 3: phosphoserine phosphatase (EC 3.1.3.3). Genes: Psph (AEGBEN_R10488, A0A7K6TNZ2)
  O-phospho-L-serine + H2O = L-serine + phosphate [RHEA:21208]
  O-phospho-D-serine + H2O = D-serine + phosphate [RHEA:24873]
